# Galactose metabolism - Haemaphysalis longicornis (longhorned tick)
KEGG pathway hlg00052
Organism: Haemaphysalis longicornis (longhorned tick) (Eukaryotes > Animals > other Arthropods > Chelicerates)
Derived from the reference map by orthology, which does not show that the pathway is active here.
Only part of this genome's gene assignments is listed here.
Class: Metabolism > Carbohydrate metabolism

## Reactions
- alpha-D-Glucose <=> alpha-D-Glucose 6-phosphate. ATP + alpha-D-Glucose <=> ADP + alpha-D-Glucose 6-phosphate (R01786, EC 2.7.1.1). Catalysed by hexokinase: Hex-a (144156116).
